DNA replication - Salinisphaera sp. LB1
KEGG pathway saln03030
Organism: Salinisphaera sp. LB1 (Prokaryotes > Bacteria > other Gammaproteobacteria > Salinisphaera)
Genes are placed on KEGG's reference pathway by orthology. The organism may not use every step.
Class: Genetic Information Processing > Replication and repair

Genes
- SALB1_2438: DNA polymerase III epsilon subunit [K02342; EC 2.7.7.7]
- SALB1_1092: DNA polymerase III, epsilon subunit and related 3'-5' exonuclease [K02342; EC 2.7.7.7]
- SALB1_2855: DNA polymerase III alpha subunit [K02337; EC 2.7.7.7]
- SALB1_3347: DNA polymerase III subunits gamma and tau [K02343; EC 2.7.7.7]
- SALB1_3174: DNA polymerase III delta prime subunit [K02341; EC 2.7.7.7]
- SALB1_1938: DNA polymerase III delta subunit [K02340; EC 2.7.7.7]
- SALB1_2710: DNA polymerase III chi subunit [K02339; EC 2.7.7.7]
- SALB1_1371: DNA polymerase III beta subunit [K02338; EC 2.7.7.7]
- SALB1_3468: Replicative DNA helicase [K02314; EC 5.6.2.3]
- SALB1_0550: DNA primase [K02316; EC 2.7.7.101]
- SALB1_2371: Single-stranded DNA-binding protein [K03111]
- SALB1_2437: Ribonuclease HI [K03469; EC 3.1.26.4]
- SALB1_2854: Ribonuclease HII [K03470; EC 3.1.26.4]
- SALB1_1393: DNA polymerase I [K02335; EC 2.7.7.7]
- SALB1_3387: DNA ligase [K01972; EC 6.5.1.2]
